Pathway: Tryptophan metabolism - Geobacillus kaustophilus
KEGG pathway gka00380
Organism: Geobacillus kaustophilus (Prokaryotes > Bacteria > Bacilli > Geobacillus)
Genes are placed on KEGG's reference pathway by orthology. The organism may not use every step.
Class: Metabolism > Amino acid metabolism

## Reactions
L-Formylkynurenine => L-Kynurenine. L-Formylkynurenine + H2O <=> Formate + L-Kynurenine (R01959, EC 3.5.1.9). Catalysed by arylformamidase: GK2335.
3-Hydroxyanthranilate => Cinnavalininate. 2 3-Hydroxyanthranilate + 4 Oxygen <=> Cinnavalininate + 2 Superoxide + 2 Hydrogen peroxide + 2 H+ (R02670, EC 1.11.1.21). Catalysed by catalase-peroxidase: GK1710.
Indole-3-acetaldehyde => Indole-3-acetate. Indole-3-acetaldehyde + NAD+ + H2O <=> Indole-3-acetate + NADH + H+ (R02678, EC 1.2.1.3). Catalysed by aldehyde dehydrogenase (NAD+): GK0199, GK2037.
(Indol-3-yl)acetamide => Indole-3-acetate. (Indol-3-yl)acetamide + H2O <=> Indole-3-acetate + Ammonia (R03096, EC 3.5.1.4). Catalysed by amidase: GK2270.
Formylanthranilate => Anthranilate. Formylanthranilate + H2O <=> Formate + Anthranilate (R00988, EC 3.5.1.9). Catalysed by arylformamidase: GK2335.
2-Oxoadipate => Glutaryl-CoA. 2-Oxoadipate + CoA + NAD+ <=> Glutaryl-CoA + CO2 + NADH + H+ (R01933, EC 1.2.1.-). Catalysed by dihydrolipoyl dehydrogenase: GK1061, GK2379; 2-oxoglutarate dehydrogenase E2 component (dihydrolipoamide succinyltransferase): GK1024.
Crotonoyl-CoA => (S)-3-Hydroxybutanoyl-CoA. (S)-3-Hydroxybutanoyl-CoA <=> Crotonoyl-CoA + H2O (R03026, EC 4.2.1.17). Catalysed by enoyl-CoA hydratase: GK2039.
Acetoacetyl-CoA => Acetyl-CoA. 2 Acetyl-CoA <=> CoA + Acetoacetyl-CoA (R00238, EC 2.3.1.9). Catalysed by acetyl-CoA C-acetyltransferase: GK1658, GK3397.
5-Hydroxy-N-formylkynurenine => 5-Hydroxykynurenine. 5-Hydroxy-N-formylkynurenine + H2O <=> 5-Hydroxykynurenine + Formate (R04911, EC 3.5.1.9). Catalysed by arylformamidase: GK2335.
5-Hydroxyindoleacetaldehyde => 5-Hydroxyindoleacetate. 5-Hydroxyindoleacetaldehyde + NAD+ + H2O <=> 5-Hydroxyindoleacetate + H+ + NADH (R04903, EC 1.2.1.3). Catalysed by aldehyde dehydrogenase (NAD+): GK0199, GK2037.
